Pathway: Carotenoid biosynthesis - Blastococcus saxobsidens
KEGG pathway bsd00906
Organism: Blastococcus saxobsidens (Prokaryotes > Bacteria > Actinomycetota > Blastococcus)
Projected from a reference pathway through KEGG orthologs, so not all of it need apply to this organism.
Class: Metabolism > Metabolism of terpenoids and polyketides

## Lycopene biosynthesis, geranylgeranyl-PP => lycopene (module M00097, complete in this genome)
1. Geranylgeranyl diphosphate => Prephytoene diphosphate. 2 Geranylgeranyl diphosphate <=> Diphosphate + Prephytoene diphosphate (R02065, EC 2.5.1.32). Catalysed by 15-cis-phytoene synthase: crtB2 (BLASA_0214), crtB1 (BLASA_2152).
2. Prephytoene diphosphate => 15-cis-Phytoene. Prephytoene diphosphate <=> Diphosphate + 15-cis-Phytoene (R04218, EC 2.5.1.32). Catalysed by 15-cis-phytoene synthase: crtB2, crtB1.
3. 15-cis-Phytoene => 15,9'-dicis-Phytofluene. Reaction R09653. No gene is listed for this step.
4. 15,9'-dicis-Phytofluene => 9,15,9'-tricis-zeta-Carotene. Reaction R09654. No gene is listed for this step.
5. 9,15,9'-tricis-zeta-Carotene => 9,9'-dicis-zeta-Carotene. Reaction R09655. No gene is listed for this step.
6. 9,9'-dicis-zeta-Carotene => 7,9,9'-tricis-Neurosporene. Reaction R09656. No gene is listed for this step.
7. 7,9,9'-tricis-Neurosporene => 7,9,7',9'-tetracis-Lycopene. Reaction R09658. No gene is listed for this step.
8. 7,9,7',9'-tetracis-Lycopene => Lycopene. Reaction R07512. No gene is listed for this step.
9. From the product of step 2: 15-cis-Phytoene => all-trans-Phytofluene. 15-cis-Phytoene + Acceptor <=> all-trans-Phytofluene + Reduced acceptor (R09692, EC 1.3.99.28, 1.3.99.29, 1.3.99.31). Catalysed by phytoene desaturase: crtI (BLASA_2153).
10. all-trans-Phytofluene => all-trans-zeta-Carotene. all-trans-Phytofluene + Acceptor <=> all-trans-zeta-Carotene + Reduced acceptor (R04787, EC 1.3.99.28, 1.3.99.29, 1.3.99.31). Catalysed by phytoene desaturase: crtI.
11. all-trans-zeta-Carotene => all-trans-Neurosporene. all-trans-zeta-Carotene + Reduced acceptor + Oxygen <=> all-trans-Neurosporene + 2 H2O + Acceptor (R04798, EC 1.3.99.26, 1.3.99.28, 1.3.99.31). Catalysed by phytoene desaturase: crtI.
12. all-trans-Neurosporene => Lycopene. all-trans-Neurosporene + Reduced acceptor + Oxygen <=> Lycopene + Acceptor + 2 H2O (R04800, EC 1.3.99.26, 1.3.99.31). Catalysed by phytoene desaturase: crtI.

## Further reactions
Prephytoene diphosphate => 15-cis-Phytoene. Prephytoene diphosphate <=> all-trans-Phytoene + Diphosphate (R07270, EC 2.5.1.32). Catalysed by 15-cis-phytoene synthase: crtB2, crtB1.

## Compounds on the reference map, across all species
Geranylgeranyl diphosphate; trans,trans-Farnesyl diphosphate; beta-Carotene; Prephytoene diphosphate; Presqualene diphosphate; all-trans-Phytoene; all-trans-Phytofluene; 15-cis-Phytoene; all-trans-zeta-Carotene; all-trans-Neurosporene; Lycopene; alpha-Carotene; beta-Zeacarotene; gamma-Carotene; Abscisate; Zeaxanthin; Antheraxanthin; Astaxanthin; Canthaxanthin; Capsanthin; Capsorubin; delta-Carotene; Zeinoxanthin; beta-Cryptoxanthin; Echinenone; Lutein; Neoxanthin; Neurosporaxanthin; Torulene; Violaxanthin; Strigol; Phaseic acid; 9'-cis-Neoxanthin; 9-cis-Violaxanthin; Xanthoxin; Xanthoxic acid; Abscisic aldehyde; Abscisic alcohol; 8'-Hydroxyabscisate; 9,9'-dicis-zeta-Carotene; 7,9,7',9'-tetracis-Lycopene; 1'-Hydroxy-gamma-carotene; 1'-Hydroxytorulene; 1'-Hydroxy-gamma-carotene glucoside; 1'-Hydroxy-gamma-carotene glucoside ester; 3,4-Dehydrolycopene; 3,4-Dehydrorhodopin; Anhydrorhodovibrin; Rhodovibrin; Hydroxyspirilloxanthin; Spirilloxanthin; 2-Ketospirilloxanthin; 2,2'-Diketospirilloxanthin; 3,4-Dihydroanhydrorhodovibrin; 3',4'-Dihydrorhodovibrin; 3,4,3',4'-Tetrahydrospirilloxanthin; Chloroxanthin; 3,4-Dihydrospheroidene; Demethylspheroidene; Spheroidene; Hydroxyspheroidene; Spheroidenone; Hydroxyspheroidenone; Chlorobactene; Hydroxychlorobactene; Hydroxychlorobactene glucoside; Hydroxychlorobactene glucoside ester; (2'S)-Deoxymyxol 2'-(2,4-di-O-methyl-alpha-L-fucoside); (3R,2'S)-Myxol 2'-(2,4-di-O-methyl-alpha-L-fucoside); (2'S)-Deoxymyxol 2'-alpha-L-fucoside; (3R,2'S)-Myxol 2'-alpha-L-fucoside; (3S,2'S)-4-Ketomyxol 2'-alpha-L-fucoside; Isorenieratene; 3'-Hydroxyechinenone; 3-Hydroxyechinenone; Phoenicoxanthin; Adonixanthin; Zeaxanthin diglucoside; Abscisic acid glucose ester; Dihydrophaseic acid; alpha-Cryptoxanthin; Thermocryptoxanthin; Thermozeaxanthin; Thermobiszeaxanthin; 4,4'-Diapophytoene; 4,4'-Diaponeurosporene; 4,4'-Diaponeurosporenic acid; Glucosyl-4,4'-diaponeurosporenoate; Staphyloxanthin; Rhodopinal; Rhodopinal glucoside; (2S,2'S)-Oscillol; (2S,2'S)-Oscillol 2,2'-di(alpha-L-fucoside); epsilon-Carotene; R.g.-Keto I; R.g.-Keto III; Thiothece-474; Okenone; Caloxanthin; Nostoxanthin; 7,8-Dihydro-beta-carotene; beta-Isorenieratene; Astaxanthin diester; Strigolactone ABC-rings; 5-Deoxystrigol; 7,9,9'-tricis-Neurosporene; 9,15,9'-tricis-zeta-Carotene; 15,9'-dicis-Phytofluene; 1-Hydroxy-1,2-dihydrolycopene; 4,4'-Diapolycopene; 4,4'-Diapolycopenedial; 4'-Apo-beta,psi-caroten-4'-al; 9-cis-beta-Carotene; 9-cis-10'-Apo-beta-carotenal; Carlactone

## Modules complete in this genome
Lycopene biosynthesis, geranylgeranyl-PP => lycopene (M00097)
